L-methionine biosynthesis via salvage pathway in Altericroceibacterium indicum

Class: Amino-acid biosynthesis. Proteins placed by automatic annotation (unreviewed entries).

Sub-pathway: S-methyl-5-thio-alpha-D-ribose 1-phosphate from S-methyl-5'-thioadenosine (phosphorylase route)
Step 1 of 1: S-methyl-5'-thioadenosine phosphorylase (EC 2.4.2.28). Genes: mtnP (GRI39_06700, A0A845A9P0)
  S-methyl-5'-thioadenosine + phosphate = 5-(methylsulfanyl)-alpha-D-ribose 1-phosphate + adenine [RHEA:11852]
